MapMan bin: Coenzyme metabolism > iron-sulfur cluster assembly machinery > mitochondrial ISC system
Species: Brachypodium distachyon
Database: MapMan bin assignment (PLAZA 5.0)
Identifier: 7.11.2
Parent bin: Coenzyme metabolism > iron-sulfur cluster assembly machinery
Child terms with annotated genes: Coenzyme metabolism > iron-sulfur cluster assembly machinery > mitochondrial ISC system > assembly phase (9); Coenzyme metabolism > iron-sulfur cluster assembly machinery > mitochondrial ISC system > transfer phase (9); Coenzyme metabolism > iron-sulfur cluster assembly machinery > mitochondrial ISC system > export machinery (3)

Coenzyme metabolism > iron-sulfur cluster assembly machinery > mitochondrial ISC system > assembly phase (9):
LOC100837072, LOC100829427, LOC100845899, LOC100839282, LOC100825765, LOC100833210, LOC100841673, LOC100844370, LOC100824478

Coenzyme metabolism > iron-sulfur cluster assembly machinery > mitochondrial ISC system > transfer phase (9):
LOC100823475, LOC100824568, LOC100827114, LOC100828120, LOC100828527, LOC100829495, LOC100830689, LOC100833439, LOC100839397

Coenzyme metabolism > iron-sulfur cluster assembly machinery > mitochondrial ISC system > export machinery (3):
LOC100825467, LOC100823102, LOC100830969
